Receptor: Dcbld2
Organism: Rattus norvegicus
Protein name: Discoidin, CUB and LCCL domain-containing protein 2

Ligands in cell-cell communication lists:
- Sema4b: listed by ConnectomeDB2025; inferred from the human pair; PMID 17213806